L-cysteine biosynthesis in Caballeronia novacaledonica

Class: Amino-acid biosynthesis. Proteins placed by automatic annotation (unreviewed entries).

Sub-pathway: L-cysteine from L-serine
Step 1 of 2: serine O-acetyltransferase (EC 2.3.1.30). Genes: NOV72_00090 (A0A2U3HYA5)
  L-serine + acetyl-CoA = O-acetyl-L-serine + CoA [RHEA:24560]
Step 2 of 2: cysteine synthase (EC 2.5.1.47). Genes: NOV72_03136 (A0A2U3I737)
  O-acetyl-L-serine + hydrogen sulfide = L-cysteine + acetate [RHEA:14829]
